L-cysteine biosynthesis in Talaromyces islandicus

Class: Amino-acid biosynthesis. Proteins placed by automatic annotation (unreviewed entries).

Sub-pathway: L-cysteine from L-homocysteine and L-serine
Step 1 of 2: cystathionine beta-synthase (EC 4.2.1.22). Genes: PISL3812_07479 (A0A0U1M4I5)
  L-homocysteine + L-serine = L,L-cystathionine + H2O [RHEA:10112]
